Organism: Digitaria exilis
Source: MapMan bin assignment (PLAZA 5.0)

Genes assigned to this bin (5):
Dexi4A01G0013640, Dexi8A01G0011660, Dexi8B01G0010610, Dexi9A01G0020580, Dexi9B01G0020140

MapMan bin: Protein translocation > nucleus > nucleocytoplasmic transport > cargo receptor activities > transport karyopherin (TNPO3)
Identifier: 23.5.1.2.15
Parent bin: Protein translocation > nucleus > nucleocytoplasmic transport > cargo receptor activities
